chorismate biosynthesis I

Organism: Bacillus subtilis 168
Source: BsubCyc 2.6
This pathway was predicted computationally in this organism.

Reactions in order:
[3-dehydroquinate biosynthesis I]
1. phosphoenolpyruvate + D-erythrose 4-phosphate + H2O => 3-deoxy-D-arabino-heptulosonate-7-phosphate + phosphate (EC 2.5.1.54; DAHPSYN-RXN)
   enzyme: 3-deoxy-D-arabino-heptulosonate 7-phosphate synthase; chorismate mutase-isozyme 3, encoded by aroA (BSU29750)
2. 3-deoxy-D-arabino-heptulosonate-7-phosphate => 3-dehydroquinate + phosphate (EC 4.2.3.4; 3-DEHYDROQUINATE-SYNTHASE-RXN)
   enzyme: 3-dehydroquinate synthase, encoded by aroB (BSU22700)
[chorismate biosynthesis from 3-dehydroquinate]
3. 3-dehydroquinate => H2O + 3-dehydroshikimate (EC 4.2.1.10; 3-DEHYDROQUINATE-DEHYDRATASE-RXN)
   enzyme: 3-dehydroquinate dehydratase, encoded by aroC (BSU23080)
   enzyme: putative 3-dehydroquinate dehydratase, encoded by yqhS (BSU24470)
4. 3-dehydroshikimate + NAD(P)H + H+ => shikimate + NAD(P)+ (EC 1.1.1.282; RXN-7968)
   no enzyme is linked to this step in the database
5. H+ + 3-dehydroshikimate + NADPH => shikimate + NADP+ (EC 1.1.1.25; SHIKIMATE-5-DEHYDROGENASE-RXN)
   enzyme: shikimate 5-dehydrogenase, encoded by aroD (BSU25660)
   follows step 3
6. shikimate + ATP => H+ + shikimate 3-phosphate + ADP (EC 2.7.1.71; SHIKIMATE-KINASE-RXN)
   enzyme: shikimate kinase, encoded by aroK (BSU03150)
   follows step 4
7. shikimate 3-phosphate + phosphoenolpyruvate => 5-enolpyruvyl-shikimate 3-phosphate + phosphate (EC 2.5.1.19; 2.5.1.19-RXN)
   enzyme: 3-phosphoshikimate 1-carboxyvinyltransferase (5-enolpyruvoylshikimate-3-phosphate synthase), encoded by aroE (BSU22600)
8. 5-enolpyruvyl-shikimate 3-phosphate => phosphate + chorismate (EC 4.2.3.5; CHORISMATE-SYNTHASE-RXN)
   enzyme: chorismate synthase, encoded by aroF (BSU22710)

Genes (8): aroX, aroB, aroC, yqhS, aroE, aroK, aroA, aroF

Identifier: ARO-PWY
Synonyms: aromatic amino acid biosynthesis; shikimate pathway
Pathway class: Chorismate Biosynthesis
Part of: superpathway of tyrosine biosynthesis; superpathway of tryptophan biosynthesis
Sub-pathways: 3-dehydroquinate biosynthesis I; chorismate biosynthesis from 3-dehydroquinate
Linked pathways: D-erythrose 4-phosphate -> pentose phosphate pathway (non-oxidative branch); chorismate -> tyrosine biosynthesis I -> tryptophan biosynthesis -> superpathway of tetrahydrofolate biosynthesis and salvage
Evidence: computational
